TCA cycle in Sulfitobacter brevis DSM 11443
Subsystem of EMBL GEMs Sulfitobacter brevis DSM 11443, a genome-scale metabolic model of Sulfitobacter brevis DSM 11443. It holds 3 reactions and 6 genes.
The model file names no subsystems; reactions are grouped by the subsystem or pathway that their identifiers have in BiGG, VMH, KEGG or MetaCyc, so a group may be only a fragment of its pathway.

- ATP + Bicarbonate + Pyruvate -> ADP + H+ + Oxaloacetate + Phosphate in the cytosol. Pyruvate carboxylase (EC 6.4.1.1), encoded by WP_093923313.1 or WP_093923636.1.
- Nicotinamide adenine dinucleotide + Dihydrolipoamide -> H+ + Nicotinamide adenine dinucleotide - reduced + Lipoamide in the cytosol. Pyruvate dehydrogenase (dihydrolipoamide dehydrogenase) reversible (EC 1.8.1.4), encoded by WP_093923058.1 or WP_093923132.1 or WP_093925636.1.
- 2-Oxoglutarate + H+ + Lipoamide <-> CO2 + S Succinyldihydrolipoamide in the cytosol. Oxoglutarate dehydrogenase (lipoamide) (EC 1.2.4.2), encoded by WP_093923128.1.

Genes: WP_093923128.1, WP_093923313.1, WP_093923636.1, WP_093923058.1, WP_093923132.1, WP_093925636.1